A KEGG organism pathway
Organism: Anaerolinea thermophila (Prokaryotes > Bacteria > Chloroflexota > Anaerolinea)
Genes are placed on KEGG's reference pathway by orthology. The organism may not use every step.

[Reaction sequence 1 (genes listed for only part of it)]
Step 1: Geranylgeranyl diphosphate => Prephytoene diphosphate. 2 Geranylgeranyl diphosphate <=> Diphosphate + Prephytoene diphosphate (R02065, EC 2.5.1.32). Catalysed by 15-cis-phytoene synthase: crtB (ANT_13460).
Step 2: Prephytoene diphosphate => 15-cis-Phytoene. Prephytoene diphosphate <=> Diphosphate + 15-cis-Phytoene (R04218, EC 2.5.1.32). Catalysed by 15-cis-phytoene synthase: crtB.
Step 3: 15-cis-Phytoene => 15,9'-dicis-Phytofluene. Reaction R09653. No gene is listed for this step.
Step 4: 15,9'-dicis-Phytofluene => 9,15,9'-tricis-zeta-Carotene. Reaction R09654. No gene is listed for this step.
Step 5: 9,15,9'-tricis-zeta-Carotene => 9,9'-dicis-zeta-Carotene. Reaction R09655. No gene is listed for this step.
Step 6: 9,9'-dicis-zeta-Carotene => 7,9,9'-tricis-Neurosporene. Reaction R09656. No gene is listed for this step.
Step 7: 7,9,9'-tricis-Neurosporene => 7,9,7',9'-tetracis-Lycopene. Reaction R09658. No gene is listed for this step.
Step 8: 7,9,7',9'-tetracis-Lycopene => Lycopene. Reaction R07512. No gene is listed for this step.
Step 9: From the product of step 2: 15-cis-Phytoene => all-trans-Phytofluene. 15-cis-Phytoene + Acceptor <=> all-trans-Phytofluene + Reduced acceptor (R09692, EC 1.3.99.28, 1.3.99.29, 1.3.99.31). Catalysed by phytoene desaturase: crtI (ANT_13470).
Step 10: all-trans-Phytofluene => all-trans-zeta-Carotene. all-trans-Phytofluene + Acceptor <=> all-trans-zeta-Carotene + Reduced acceptor (R04787, EC 1.3.99.28, 1.3.99.29, 1.3.99.31). Catalysed by phytoene desaturase: crtI.
Step 11: all-trans-zeta-Carotene => all-trans-Neurosporene. all-trans-zeta-Carotene + Reduced acceptor + Oxygen <=> all-trans-Neurosporene + 2 H2O + Acceptor (R04798, EC 1.3.99.26, 1.3.99.28, 1.3.99.31). Catalysed by phytoene desaturase: crtI.
Step 12: all-trans-Neurosporene => Lycopene. all-trans-Neurosporene + Reduced acceptor + Oxygen <=> Lycopene + Acceptor + 2 H2O (R04800, EC 1.3.99.26, 1.3.99.31). Catalysed by phytoene desaturase: crtI.

[Reaction sequence 2 (genes listed for only part of it)]
Step 1: Lycopene <=> gamma-Carotene (R05341, EC 5.5.1.19). Catalysed by lycopene beta-cyclase: ANT_14930.
Step 2: gamma-Carotene <=> beta-Carotene (R03824, EC 5.5.1.19). Catalysed by lycopene beta-cyclase: ANT_14930.
Step 3: beta-Carotene => beta-Cryptoxanthin. Reaction R07558. No gene is listed for this step.
Step 4: beta-Cryptoxanthin => Zeaxanthin. Reaction R07559. No gene is listed for this step.

[Further reactions]
delta-Carotene <=> alpha-Carotene (R06962, EC 5.5.1.19). Catalysed by lycopene beta-cyclase: ANT_14930.
Prephytoene diphosphate => 15-cis-Phytoene. Prephytoene diphosphate <=> all-trans-Phytoene + Diphosphate (R07270, EC 2.5.1.32). Catalysed by 15-cis-phytoene synthase: crtB.
all-trans-Neurosporene <=> beta-Zeacarotene (R04801, EC 5.5.1.19). Catalysed by lycopene beta-cyclase: ANT_14930.
beta-Zeacarotene <=> 7,8-Dihydro-beta-carotene (R07856, EC 5.5.1.19). Catalysed by lycopene beta-cyclase: ANT_14930.

Name of this pathway: Carotenoid biosynthesis - Anaerolinea thermophila
KEGG pathway atm00906
Class: Metabolism > Metabolism of terpenoids and polyketides

[Modules complete in this genome]
Lycopene biosynthesis, geranylgeranyl-PP => lycopene (M00097)
